One subsystem of AGORA2 Photobacterium damselae subsp damselae CIP 102761, a genome-scale metabolic model of Photobacterium damselae subsp damselae CIP 102761, version 2.01: 7 reactions and 4 genes.
Reactions are grouped by the subsystem they have in other AGORA2 strains.

reaction | equation | compartment | EC | gene rule | PMID
D-Fructose 1-Phosphate D-Glyceraldehyde-3-Phosphate-Lyase | D-Fructose 1-phosphate ⇌ Dihydroxyacetone phosphate + D-Glyceraldehyde | cytoplasm | 4.1.2.13 | VDA_RS00475 | -
Hexokinase (D-Mannose:ATP) | ATP + D-Mannose → ADP + H+ + D-Mannose 6-phosphate | cytoplasm | 2.7.1.1, 2.7.1.7 | - | -
Mannose-6-Phosphate Isomerase | D-Mannose 6-phosphate ⇌ D-Fructose 6-phosphate | cytoplasm | 5.3.1.8 | VDA_RS02245 | -
Phosphomannomutase | D-Mannose 1-phosphate ⇌ D-Mannose 6-phosphate | cytoplasm | 5.4.2.8 | VDA_RS17880 | -
Alpha-galactosidase (EC 3.2.1.22) | H2O + mannotriose (beta-1,4) ⇌ D-Galactose + Melibiose | cytoplasm | 3.2.1.22 | VDA_RS18040 | -
D-Turanose degradation | H2O + D-Turanose → D-Fructose + D-glucose | cytoplasm | - | - | -
Hexokinase (D-Fructose:ATP) | ATP + D-Fructose → ADP + D-Fructose 6-phosphate + H+ | cytoplasm | 2.7.1.1, 2.7.1.4 | - | -

Genes: VDA_RS00475, VDA_RS02245, VDA_RS18040, VDA_RS17880

Subsystem: Fructose and mannose metabolism